A KEGG organism pathway
Organism: Brucella vulpis (Prokaryotes > Bacteria > Alphaproteobacteria > Brucella)
Projected from a reference pathway through KEGG orthologs, so not all of it need apply to this organism.

Reactions
- alpha-D-Ribose 1-methylphosphonate 5-triphosphate => alpha-D-Ribose 1-methylphosphonate 5-phosphate. alpha-D-Ribose 1-methylphosphonate 5-triphosphate + H2O <=> alpha-D-Ribose 1-methylphosphonate 5-phosphate + Diphosphate (R10186, EC 3.6.1.63). Catalysed by alpha-D-ribose 1-methylphosphonate 5-triphosphate diphosphatase: phnM (BF3285c1_1638).
- alpha-D-Ribose 1,2-cyclic phosphate 5-phosphate => D-Ribose 1,5-bisphosphate. alpha-D-Ribose 1,2-cyclic phosphate 5-phosphate + H2O <=> D-Ribose 1,5-bisphosphate (R10205, EC 3.1.4.55). Catalysed by phosphoribosyl 1,2-cyclic phosphate phosphodiesterase: BF3285c1_1807.

This pathway is Phosphonate and phosphinate metabolism - Brucella vulpis.
KEGG pathway bvl00440
Class: Metabolism > Metabolism of other amino acids
